Organism: Ovis aries

Receptors in cell-cell communication lists:
1. PLXNB3: listed by ConnectomeDB2025; inferred from the human pair; PMID 38628398
2. PLXND1: listed by ConnectomeDB2025; inferred from the human pair; PMID 15550623, 20664171

Ligand: SEMA3E